# PDGFRB
Organism: Bos taurus

Ligands in cell-cell communication lists:
1. LRIG2: listed by ConnectomeDB2025; inferred from the human pair; PMID 30015847
2. PDGFB: listed by ConnectomeDB2025; inferred from the human pair; PMID 11903042
3. PDGFC: listed by ConnectomeDB2025; inferred from the human pair; PMID 19795151
4. PDGFD: listed by ConnectomeDB2025; inferred from the human pair; PMID 14514732
5. VEGFA (Vascular endothelial growth factor A): listed by ConnectomeDB2025; inferred from the human pair; PMID 29180757